Pathway: Starch and sucrose metabolism - Thermofilum adornatum 1505
KEGG pathway tcb00500
Organism: Thermofilum adornatum 1505 (Prokaryotes > Archaea > Thermoproteota > Thermofilum)
Derived from the reference map by orthology, which does not show that the pathway is active here.
Class: Metabolism > Carbohydrate metabolism

## Reactions
* ADP-glucose => Amylose. ADP-glucose + Amylose <=> ADP + Amylose (R02421, EC 2.4.1.21). Catalysed by starch synthase: TCARB_0186.
* D-Glucose 1-phosphate => UDP-glucose. UTP + D-Glucose 1-phosphate <=> Diphosphate + UDP-glucose (R00289, EC 2.7.7.9). Catalysed by UTP--glucose-1-phosphate uridylyltransferase: TCARB_1239.
* Starch => D-Glucose 1-phosphate. Starch + Orthophosphate <=> Amylose + D-Glucose 1-phosphate (R02111, EC 2.4.1.1). Catalysed by glycogen phosphorylase: TCARB_1167; 4-alpha-glucanotransferase: TCARB_0187, TCARB_1465.
* D-Glucose => D-Glucose 6-phosphate. ATP + D-Glucose <=> ADP + D-Glucose 6-phosphate (R00299, EC 2.7.1.2). Catalysed by glucokinase: TCARB_0273.
* D-Glucose 6-phosphate <=> D-Fructose 6-phosphate (R00771, EC 5.3.1.9). Catalysed by glucose/mannose-6-phosphate isomerase: TCARB_1954.
* D-Glucose 1-phosphate + ADP-glucose => alpha-Maltose 1-phosphate. ADP-glucose + D-Glucose 1-phosphate <=> ADP + alpha-Maltose 1-phosphate (R11530, EC 2.4.1.342). Catalysed by alpha-maltose-1-phosphate synthase: TCARB_0721.
* Cellobiose => D-Glucose. Cellobiose + H2O <=> 2 D-Glucose (R00306, EC 3.2.1.21). Catalysed by beta-glucosidase: TCARB_1127.
* Cellodextrin => Cellobiose + D-Glucose. Cellodextrin + (n-2) H2O <=> (n-2) D-Glucose + Cellobiose (R02887, EC 3.2.1.21). Catalysed by beta-glucosidase: TCARB_1127.
* Starch <=> Dextrin + Maltose (R02112, EC 3.2.1.1). Catalysed by alpha-amylase: TCARB_1403.
* Maltose => D-Glucose + Amylose. Amylose + n D-Glucose <=> n Maltose (R05196, EC 2.4.1.25). Catalysed by 4-alpha-glucanotransferase: TCARB_0187, TCARB_1465.
* Maltose => alpha-Maltose 1-phosphate. ATP + Maltose <=> ADP + alpha-Maltose 1-phosphate (R09945, EC 2.7.1.175). Catalysed by maltokinase: TCARB_0183.
* Maltodextrin => Maltose. Maltodextrin + H2O <=> Maltose (R11262, EC 3.2.1.1). Catalysed by alpha-amylase: TCARB_1403.
* beta-D-Glucoside => D-Glucose. beta-D-Glucoside + H2O <=> D-Glucose + ROH (R03527, EC 3.2.1.21). Catalysed by beta-glucosidase: TCARB_1127.
